DUMP biosynthesis in Petropleomorpha daqingensis

Class: Pyrimidine metabolism. Proteins placed by automatic annotation (unreviewed entries).

Sub-pathway: dUMP from dCTP
Step 1 of 1: dCTP deaminase (dUMP-forming) (EC 3.5.4.30). Genes: dcd (GGQ55_001384, A0A853CDF2)
  dCTP + 2 H2O = dUMP + NH4(+) + diphosphate [RHEA:19205]

Sub-pathway: dUMP from dCTP (dUTP route)
Step 2 of 2: dUTP diphosphatase (EC 3.6.1.23). Genes: dut (GGQ55_000007, A0A853C966)
  dUTP + H2O = dUMP + diphosphate + H(+) [RHEA:10248]
